Molybdopterin biosynthesis in Achromobacter spanius

Class: Cofactor biosynthesis. Proteins placed by automatic annotation (unreviewed entries).

Member: molybdopterin synthase (EC 2.8.1.12). Genes: CLM73_22035 (A0A2S0IC56)
  2 [molybdopterin-synthase sulfur-carrier protein]-C-terminal-Gly-aminoethanethioate + cyclic pyranopterin phosphate + H2O = molybdopterin + 2 [molybdopterin-synthase sulfur-carrier protein]-C-terminal Gly-Gly + 2 H(+) [RHEA:26333]
Member: molybdopterin adenylyltransferase (EC 2.7.7.75). Genes: CLM73_21680 (A0A2S0IBW6)
  molybdopterin + ATP + H(+) = adenylyl-molybdopterin + diphosphate [RHEA:31331]
Member: molybdopterin molybdotransferase (EC 2.10.1.1). Genes: CLM73_22045 (A0A2S0IC28)
  adenylyl-molybdopterin + molybdate = Mo-molybdopterin + AMP + H(+) [RHEA:35047]
Member: GTP 3',8-cyclase (EC 4.1.99.22). Genes: moaA (CLM73_15405, A0A2S0I8M9), moaA (CLM73_22055, A0A2S0IGQ6)
  GTP + AH2 + S-adenosyl-L-methionine = (8S)-3',8-cyclo-7,8-dihydroguanosine 5'-triphosphate + 5'-deoxyadenosine + L-methionine + A + H(+) [RHEA:49576]
Member: cyclic pyranopterin monophosphate synthase (EC 4.6.1.17). Genes: moaC (CLM73_22025, A0A2S0IC08)
  (8S)-3',8-cyclo-7,8-dihydroguanosine 5'-triphosphate = cyclic pyranopterin phosphate + diphosphate [RHEA:49580]
Other members. Genes: moaB (CLM73_22040, A0A2S0IBZ5), CLM73_22030 (A0A2S0IC07)
